Heme O biosynthesis in Solilutibacter oculi

Class: Porphyrin-containing compound metabolism. Proteins placed by automatic annotation (unreviewed entries).

Sub-pathway: heme O from protoheme
Step 1 of 1: heme o synthase (EC 2.5.1.141). Genes: cyoE (DCD74_09285, A0A344J740)
  heme b + (2E,6E)-farnesyl diphosphate + H2O = Fe(II)-heme o + diphosphate [RHEA:28070]
